# Naphthalene degradation - Sulfuriferula plumbiphila
KEGG pathway splb00626
Organism: Sulfuriferula plumbiphila (Prokaryotes > Bacteria > Betaproteobacteria > Sulfuriferula)
The steps and any description are KEGG's general ones. This genome's genes are matched to them by orthology.
Class: Metabolism > Xenobiotics biodegradation and metabolism

## Reactions
1-Hydroxymethylnaphthalene => 1-Naphthaldehyde. 1-Hydroxymethylnaphthalene + NAD+ <=> 1-Naphthaldehyde + NADH + H+ (R06917, EC 1.1.1.1). Catalysed by S-(hydroxymethyl)glutathione dehydrogenase / alcohol dehydrogenase: adhI (SFPGR_10210).
(2-Naphthyl)methanol => 2-Naphthaldehyde. (2-Naphthyl)methanol + NAD+ <=> 2-Naphthaldehyde + NADH + H+ (R06927, EC 1.1.1.1). Catalysed by S-(hydroxymethyl)glutathione dehydrogenase / alcohol dehydrogenase: adhI.
